A KEGG organism pathway
Organism: Alistipes onderdonkii subsp. vulgaris (Prokaryotes > Bacteria > Bacteroidota > Alistipes)
Derived from the reference map by orthology, which does not show that the pathway is active here.

Genes
rpoB (A3BBH6_05370): DNA-directed RNA polymerase subunit beta [K03043; EC 2.7.7.6]
rpoC (A3BBH6_05360): DNA-directed RNA polymerase subunit beta' [K03046; EC 2.7.7.6]
rpoA (A3BBH6_09430): DNA-directed RNA polymerase subunit alpha [K03040; EC 2.7.7.6]

This pathway is RNA polymerase - Alistipes onderdonkii subsp. vulgaris.
KEGG pathway aok03020
Class: Genetic Information Processing > Transcription
